D-tagatose 6-phosphate degradation in Blautia faecicola

Class: Carbohydrate metabolism. Proteins placed by automatic annotation (unreviewed entries).

Sub-pathway: D-glyceraldehyde 3-phosphate and glycerone phosphate from D-tagatose 6-phosphate
Step 1 of 2: tagatose-6-phosphate kinase (EC 2.7.1.144). Genes: pfkB (ETP43_13500, A0A4Q1RK68)
  D-tagatofuranose 6-phosphate + ATP = D-tagatofuranose 1,6-bisphosphate + ADP + H(+) [RHEA:12420]
